trans, trans-farnesyl diphosphate biosynthesis in Saccharina japonica
Subsystem of sjapgem S.japonica carotenoid curated, a genome-scale metabolic model of Saccharina japonica. It holds 3 reactions and 25 genes.

1. isopentenyl diphosphate isomerase (IPPISOM-RXN)
   isopentenyl diphosphate <=> dimethylallyl diphosphate  (cytosol)
   Genes: (SJ13532) or (SJ15203)

2. geranyl diphosphate synthase (GPPSYN-RXN)
   isopentenyl diphosphate + dimethylallyl diphosphate <=> geranyl diphosphate + diphosphate  (cytosol)
   Genes: (SJ18127) or (SJ09061) or (SJ03479) or (SJ09945) or (SJ07213) or (SJ10418) or (SJ00173) or (SJ10333) or (SJ01234) or (SJ10781) or (SJ00009) or (SJ18424) or (SJ20033) or (SJ15410) or (SJ17982) or (SJ02885) or (SJ18409) or (SJ10346) or (SJ18388) or (SJ04802) or (SJ13532) or (SJ19255) or (SJ20712) or (SJ06255)

3. farnesyl diphosphate synthase (FPPSYN-RXN)
   geranyl diphosphate + isopentenyl diphosphate => (2E,6E)-farnesyl diphosphate + diphosphate  (cytosol)
   Genes: (SJ00173) or (SJ09945) or (SJ20033) or (SJ10346) or (SJ02885)

Genes: SJ00173, SJ09945, SJ20033, SJ10346, SJ02885, SJ18127, SJ09061, SJ03479, SJ07213, SJ10418, SJ10333, SJ01234, SJ10781, SJ00009, SJ18424, SJ15410, SJ17982, SJ18409, SJ18388, SJ04802, SJ13532, SJ19255, SJ20712, SJ06255, SJ15203